Organism: Weissella paramesenteroides ATCC 33313. Proteins placed by automatic annotation (unreviewed entries).

Member: D-alanine--D-alanine ligase (EC 6.3.2.4). Genes: ddl (HMPREF0877_0230, C5R8D5)
  2 D-alanine + ATP = D-alanyl-D-alanine + ADP + phosphate + H(+) [RHEA:11224]
Member: UDP-N-acetylmuramate dehydrogenase (EC 1.3.1.98). Genes: murB (HMPREF0877_0013, C5R7R8)
  UDP-N-acetyl-alpha-D-muramate + NADP(+) = UDP-N-acetyl-3-O-(1-carboxyvinyl)-alpha-D-glucosamine + NADPH + H(+) [RHEA:12248]
Member: glutamate racemase (EC 5.1.1.3). Genes: murI (HMPREF0877_1256, C5RBB0)
  L-glutamate = D-glutamate [RHEA:12813]
Member: UDP-N-acetylmuramoyl-L-alanine--D-glutamate ligase (EC 6.3.2.9). Genes: murD (HMPREF0877_0962, C5RAG7)
  UDP-N-acetyl-alpha-D-muramoyl-L-alanine + D-glutamate + ATP = UDP-N-acetyl-alpha-D-muramoyl-L-alanyl-D-glutamate + ADP + phosphate + H(+) [RHEA:16429]
Member: UDP-N-acetylglucosamine 1-carboxyvinyltransferase (EC 2.5.1.7). Genes: murA (HMPREF0877_1104, C5RAV9)
  phosphoenolpyruvate + UDP-N-acetyl-alpha-D-glucosamine = UDP-N-acetyl-3-O-(1-carboxyvinyl)-alpha-D-glucosamine + phosphate [RHEA:18681]
Member: phospho-N-acetylmuramoyl-pentapeptide-transferase (EC 2.7.8.13). Genes: mraY (HMPREF0877_0963, C5RAG8)
  UDP-N-acetyl-alpha-D-muramoyl-L-alanyl-gamma-D-glutamyl-L-lysyl-D-alanyl-D-alanine + di-trans,octa-cis-undecaprenyl phosphate = Mur2Ac(oyl-L-Ala-gamma-D-Glu-L-Lys-D-Ala-D-Ala)-di-trans,octa-cis-undecaprenyl diphosphate + UMP [RHEA:21920]
Member: undecaprenyldiphospho-muramoylpentapeptide beta-N-acetylglucosaminyltransferase (EC 2.4.1.227). Genes: murG (HMPREF0877_0961, C5RAG6)
  Mur2Ac(oyl-L-Ala-gamma-D-Glu-L-Lys-D-Ala-D-Ala)-di-trans,octa-cis-undecaprenyl diphosphate + UDP-N-acetyl-alpha-D-glucosamine = beta-D-GlcNAc-(1->4)-Mur2Ac(oyl-L-Ala-gamma-D-Glu-L-Lys-D-Ala-D-Ala)-di-trans,octa-cis-undecaprenyl diphosphate + UDP + H(+) [RHEA:23192]
Member: UDP-N-acetylmuramate--L-alanine ligase (EC 6.3.2.8). Genes: murC (HMPREF0877_1352, C5RBK6)
  UDP-N-acetyl-alpha-D-muramate + L-alanine + ATP = UDP-N-acetyl-alpha-D-muramoyl-L-alanine + ADP + phosphate + H(+) [RHEA:23372]
Member: UDP-N-acetylmuramoyl-tripeptide--D-alanyl-D-alanine ligase (EC 6.3.2.10). Genes: murF (HMPREF0877_1037, C5RAP2)
  D-alanyl-D-alanine + UDP-N-acetyl-alpha-D-muramoyl-L-alanyl-gamma-D-glutamyl-meso-2,6-diaminopimelate + ATP = UDP-N-acetyl-alpha-D-muramoyl-L-alanyl-gamma-D-glutamyl-meso-2,6-diaminopimeloyl-D-alanyl-D-alanine + ADP + phosphate + H(+) [RHEA:28374]
  UDP-N-acetyl-alpha-D-muramoyl-L-alanyl-gamma-D-glutamyl-L-lysine + D-alanyl-D-alanine + ATP = UDP-N-acetyl-alpha-D-muramoyl-L-alanyl-gamma-D-glutamyl-L-lysyl-D-alanyl-D-alanine + ADP + phosphate + H(+) [RHEA:16085]
Member: lipid II isoglutaminyl synthase (glutamine-hydrolyzing) (EC 6.3.5.13); glutaminase (EC 3.5.1.2). Genes: gatD (HMPREF0877_0510, C5R965)
  beta-D-GlcNAc-(1->4)-Mur2Ac(oyl-L-Ala-gamma-D-Glu-L-Lys-D-Ala-D-Ala)-di-trans,octa-cis-undecaprenyl diphosphate + L-glutamine + ATP + H2O = beta-D-GlcNAc-(1->4)-Mur2Ac(oyl-L-Ala-D-isoglutaminyl-L-Lys-D-Ala-D-Ala)-di-trans,octa-cis-undecaprenyl diphosphate + L-glutamate + ADP + phosphate + H(+) [RHEA:57928]
  L-glutamine + H2O = L-glutamate + NH4(+) [RHEA:15889]
Member: lipid II isoglutaminyl synthase (glutamine-hydrolyzing) (EC 6.3.5.13). Genes: murC2 (HMPREF0877_0511, C5R966)
  beta-D-GlcNAc-(1->4)-Mur2Ac(oyl-L-Ala-gamma-D-Glu-L-Lys-D-Ala-D-Ala)-di-trans,octa-cis-undecaprenyl diphosphate + L-glutamine + ATP + H2O = beta-D-GlcNAc-(1->4)-Mur2Ac(oyl-L-Ala-D-isoglutaminyl-L-Lys-D-Ala-D-Ala)-di-trans,octa-cis-undecaprenyl diphosphate + L-glutamate + ADP + phosphate + H(+) [RHEA:57928]
  beta-D-GlcNAc-(1->4)-Mur2Ac(oyl-L-Ala-gamma-D-Glu-L-Lys-D-Ala-D-Ala)-di-trans,octa-cis-undecaprenyl diphosphate + ATP = beta-D-GlcNAc-(1->4)-Mur2Ac(oyl-L-Ala-gamma-D-O-P-Glu-L-Lys-D-Ala-D-Ala)-di-trans,octa-cis-undecaprenyl diphosphate + ADP [RHEA:59488]
  beta-D-GlcNAc-(1->4)-Mur2Ac(oyl-L-Ala-gamma-D-O-P-Glu-L-Lys-D-Ala-D-Ala)-di-trans,octa-cis-undecaprenyl diphosphate + NH4(+) = beta-D-GlcNAc-(1->4)-Mur2Ac(oyl-L-Ala-D-isoglutaminyl-L-Lys-D-Ala-D-Ala)-di-trans,octa-cis-undecaprenyl diphosphate + phosphate + H(+) [RHEA:57932]
Other members. Genes: murE (HMPREF0877_1689, C5RCJ3)

Pathway: peptidoglycan biosynthesis (cell wall biogenesis) in Weissella paramesenteroides ATCC 33313.
